Organism: Vibrio casei. Proteins placed by automatic annotation (unreviewed entries).

Sub-pathway: phosphatidylethanolamine from CDP-diacylglycerol
Step 2 of 2: phosphatidylserine decarboxylase (EC 4.1.1.65). Genes: psd (CIK83_17925, A0A368LFN8)
  a 1,2-diacyl-sn-glycero-3-phospho-L-serine + H(+) = a 1,2-diacyl-sn-glycero-3-phosphoethanolamine + CO2 [RHEA:20828]

Pathway: phosphatidylethanolamine biosynthesis (phospholipid metabolism) in Vibrio casei.
